Thymidylate biosynthesis in Natronosalvus vescus CGA3

Genome GCF_023973145.1 (Euryarchaeota); 3 of 7 orthologous groups present.

- Dcd, dCTP deaminase (COG0717; EC 3.5.4.13): NGM68_RS02075 (WP_252699999.1, 159 aa), NGM68_RS06065 (WP_252700746.1, 201 aa)
  dCTP + H2O + H(+) = dUTP + NH4(+)
- ThyA, Thymidylate synthase (COG0207; EC 2.1.1.45): NGM68_RS07930 (WP_252701109.1, 349 aa)
  dUMP + (6R)-5,10-methylene-5,6,7,8-tetrahydrofolate = 7,8-dihydrofolate + dTMP
- Tmk, Thymidylate kinase (COG0125; EC 2.7.4.9): NGM68_RS06755 (WP_252700882.1, 200 aa)
  dTMP + ATP = dTDP + ADP
Not found in this genome: NrdD (COG1328), Dut (COG0756), Dut2 (COG4508), ThyX (COG1351)
